# Degradation of flavonoids - Gordonia hongkongensis
KEGG pathway ghn00946
Organism: Gordonia hongkongensis (Prokaryotes > Bacteria > Actinomycetota > Gordonia)
Derived from the reference map by orthology, which does not show that the pathway is active here.
Class: Metabolism > Biosynthesis of other secondary metabolites

Flavonoids are polyphenolic compounds with the C6-C3-C6 skeleton structure. Natural flavonoids, including their O-glycoside and C-glycoside forms, are synthesized as plant secondary metabolites and thus ubiquitously found in foods of plant origin. Because of the potential health benefits of dietary flavonoids, there has been much interest in characterizing the involvement of gut microbiome and identifying key metabolites and their interactions. For example, equol metabolized from soy products is known to have estrogenic activity.

Reactions
  Daidzin => Daidzein. Daidzin + H2O <=> Daidzein + beta-D-Glucose (R13051, EC 3.2.1.21). Catalysed by beta-glucosidase: MVF96_03405; beta-glucosidase: MVF96_07120.
  Genistin => Genistein. Genistin + H2O <=> Genistein + beta-D-Glucose (R13052, EC 3.2.1.21). Catalysed by beta-glucosidase: MVF96_03405; beta-glucosidase: MVF96_07120.
  Isoquercitrin => Quercetin. Isoquercitrin + H2O <=> Quercetin + beta-D-Glucose (R13065, EC 3.2.1.21). Catalysed by beta-glucosidase: MVF96_03405; beta-glucosidase: MVF96_07120.
  Naringenin 7-O-beta-D-glucoside => Naringenin. Naringenin 7-O-beta-D-glucoside + H2O <=> Naringenin + beta-D-Glucose (R13081, EC 3.2.1.21). Catalysed by beta-glucosidase: MVF96_03405; beta-glucosidase: MVF96_07120.
